Inhibitor of nuclear factor kappa-B kinase subunit beta (IKKbeta, UniProt Q9U7F5)

Organism: Drosophila melanogaster
EC: 2.7.11.10

Function
Required for the activation of the NF-kappa-B factor Relish (Rel) by acting as an essential signaling component in transmitting the lipopolysaccharide (LPS) signal leading to cact degradation, which is required for direct activation of Rel. Phosphorylates inhibitors of NF-kappa-B (cact) thus leading to the dissociation of the inhibitor/NF-kappa-B complex and ultimately the degradation of the NF-kappa-B inhibitor. Essential for antibacterial immune response.